Alanine and aspartate metabolism in Enhydrobacter aerosaccus ATCC 27094
Subsystem of AGORA2 Enhydrobacter aerosaccus ATCC 27094, a genome-scale metabolic model of Enhydrobacter aerosaccus ATCC 27094, version 2.01. It holds 10 reactions and 19 genes.

1. Alanine dehydrogenase (EC 1.4.1.1) (ALAD_R)
   L-alanine + Water + Nicotinamide adenine dinucleotide <=> proton + Nicotinamide adenine dinucleotide - reduced + Ammonium + Pyruvate  (cytosol)
   Genes: Enhydrobacter_aerosaccus_ATCC_27094__.RAST.CDS.2080 or Enhydrobacter_aerosaccus_ATCC_27094__.RAST.CDS.1586

2. ala-L[c]:3-oxopropanoate aminotransferase (L_ALAOPAT), EC 2.6.1.18
   2-methyl-3-oxopropanoate + L-alanine <=> (S)-3-aminoisobutyric acid + Pyruvate  (cytosol)
   Genes: Enhydrobacter_aerosaccus_ATCC_27094__.RAST.CDS.5978

3. Alanine Racemase (ALAR), EC 5.1.1.1
   L-alanine <=> D-alanine  (cytosol)
   Genes: Enhydrobacter_aerosaccus_ATCC_27094__.RAST.CDS.5256

4. D-alanine--D-alanine ligase (EC 6.3.2.4) (ALAALA)
   2 D-alanine + ATP => ADP + D-Alanyl-D-alanine + proton + hydrogenphosphate  (cytosol)

5. D-Amino acid dehydrogenase (DAAD), EC 1.4.99.1
   D-alanine + Flavin adenine dinucleotide oxidized + Water => Flavin adenine dinucleotide reduced + Ammonium + Pyruvate  (cytosol)
   Genes: Enhydrobacter_aerosaccus_ATCC_27094__.RAST.CDS.3146 or Enhydrobacter_aerosaccus_ATCC_27094__.RAST.CDS.4830

6. Argininosuccinate Lyase (ARGSL), EC 4.3.2.1
   N(omega)-(L-Arginino)succinate <=> L-arginine + Fumarate  (cytosol)
   Genes: Enhydrobacter_aerosaccus_ATCC_27094__.RAST.CDS.4110

7. Argininosuccinate Synthase (ARGSS), EC 6.3.4.5
   L-aspartate + ATP + L-citrulline => AMP + N(omega)-(L-Arginino)succinate + proton + Diphosphate  (cytosol)
   Genes: Enhydrobacter_aerosaccus_ATCC_27094__.RAST.CDS.1541

8. Asparagine Synthase (Glutamine-Hydrolysing) (ASNS1), EC 6.3.5.4
   L-aspartate + ATP + L-glutamine + Water => AMP + L-asparagine + L-glutamate + proton + Diphosphate  (cytosol)
   Genes: Enhydrobacter_aerosaccus_ATCC_27094__.RAST.CDS.670

9. L-Asparagine Amidohydrolase / Cyanoamino Acid Metabolism / Nitrogen Metabolism Ec:3.5.1.1 Ec:3.5.1.38 (r0127)
   L-asparagine + Water => L-aspartate + Ammonium  (cytosol)
   Genes: Enhydrobacter_aerosaccus_ATCC_27094__.RAST.CDS.2248

10. Aspartate Transaminase (ASPTA), EC 2.6.1.1
   2-Oxoglutarate + L-aspartate <=> L-glutamate + Oxaloacetate  (cytosol)
   Genes: Enhydrobacter_aerosaccus_ATCC_27094__.RAST.CDS.587 or Enhydrobacter_aerosaccus_ATCC_27094__.RAST.CDS.4311 or Enhydrobacter_aerosaccus_ATCC_27094__.RAST.CDS.4758 or Enhydrobacter_aerosaccus_ATCC_27094__.RAST.CDS.659 or Enhydrobacter_aerosaccus_ATCC_27094__.RAST.CDS.3816 or Enhydrobacter_aerosaccus_ATCC_27094__.RAST.CDS.5097 or Enhydrobacter_aerosaccus_ATCC_27094__.RAST.CDS.2246 or Enhydrobacter_aerosaccus_ATCC_27094__.RAST.CDS.5010 or Enhydrobacter_aerosaccus_ATCC_27094__.RAST.CDS.4828